Pathway: Folate biosynthesis - Lysobacter helvus
KEGG pathway lhx00790
Organism: Lysobacter helvus (Prokaryotes > Bacteria > other Gammaproteobacteria > Lysobacter)
Projected from a reference pathway through KEGG orthologs, so not all of it need apply to this organism.
Class: Metabolism > Metabolism of cofactors and vitamins

## Tetrahydrofolate biosynthesis, GTP => THF (module M00126, complete in this genome)
Step 1: GTP => Formamidopyrimidine nucleoside triphosphate. GTP + H2O <=> Formamidopyrimidine nucleoside triphosphate (R00428, EC 3.5.4.16). Catalysed by GTP cyclohydrolase IA: folE (LYSHEL_12990); GTP cyclohydrolase IB: folE2 (LYSHEL_01350).
Step 2: Formamidopyrimidine nucleoside triphosphate => 2,5-Diaminopyrimidine nucleoside triphosphate. Formamidopyrimidine nucleoside triphosphate + H2O <=> 2,5-Diaminopyrimidine nucleoside triphosphate + Formate (R05046, EC 3.5.4.16). Catalysed by GTP cyclohydrolase IA: folE; GTP cyclohydrolase IB: folE2.
Step 3: 2,5-Diaminopyrimidine nucleoside triphosphate <=> 2,5-Diamino-6-(5'-triphosphoryl-3',4'-trihydroxy-2'-oxopentyl)-amino-4-oxopyrimidine (R05048, EC 3.5.4.16). Catalysed by GTP cyclohydrolase IA: folE; GTP cyclohydrolase IB: folE2.
Step 4: 2,5-Diamino-6-(5'-triphosphoryl-3',4'-trihydroxy-2'-oxopentyl)-amino-4-oxopyrimidine => 7,8-Dihydroneopterin 3'-triphosphate. 7,8-Dihydroneopterin 3'-triphosphate + H2O <=> 2,5-Diamino-6-(5'-triphosphoryl-3',4'-trihydroxy-2'-oxopentyl)-amino-4-oxopyrimidine (R04639, EC 3.5.4.16). Catalysed by GTP cyclohydrolase IA: folE; GTP cyclohydrolase IB: folE2.
Step 5: 7,8-Dihydroneopterin 3'-triphosphate => Dihydroneopterin phosphate. Reaction R04638. No gene is listed for this step.
Step 6: Dihydroneopterin phosphate => 7,8-Dihydroneopterin. Reaction R04621. No gene is listed for this step.
- Alternative to steps 5-6: 7,8-Dihydroneopterin 3'-triphosphate => 7,8-Dihydroneopterin. 7,8-Dihydroneopterin 3'-triphosphate + 3 H2O <=> 7,8-Dihydroneopterin + 3 Orthophosphate (R04620, EC 3.1.3.1). Catalysed by alkaline phosphatase: phoA (LYSHEL_03920); alkaline phosphatase D: LYSHEL_26350.
Step 7: 7,8-Dihydroneopterin => 6-(Hydroxymethyl)-7,8-dihydropterin. 7,8-Dihydroneopterin <=> Glycolaldehyde + 6-(Hydroxymethyl)-7,8-dihydropterin (R03504, EC 4.1.2.25). Catalysed by 7,8-dihydroneopterin aldolase/epimerase/oxygenase: folB (LYSHEL_14370).
Step 8: 6-(Hydroxymethyl)-7,8-dihydropterin => 6-Hydroxymethyl-7,8-dihydropterin diphosphate. ATP + 6-(Hydroxymethyl)-7,8-dihydropterin <=> AMP + 6-Hydroxymethyl-7,8-dihydropterin diphosphate (R03503, EC 2.7.6.3). Catalysed by 2-amino-4-hydroxy-6-hydroxymethyldihydropteridine diphosphokinase: LYSHEL_02760, folK (LYSHEL_14380), LYSHEL_23870.
Step 9: From the product of step 7: 6-(Hydroxymethyl)-7,8-dihydropterin => Dihydropteroate. 6-(Hydroxymethyl)-7,8-dihydropterin + 4-Aminobenzoate <=> Dihydropteroate + H2O (R03066, EC 2.5.1.15). Catalysed by dihydropteroate synthase: folP (LYSHEL_03590).
Step 10: From the product of step 8: 6-Hydroxymethyl-7,8-dihydropterin diphosphate => Dihydropteroate. 6-Hydroxymethyl-7,8-dihydropterin diphosphate + 4-Aminobenzoate <=> Diphosphate + Dihydropteroate (R03067, EC 2.5.1.15). Catalysed by dihydropteroate synthase: folP.
Step 11: Dihydropteroate => Dihydrofolate. ATP + Dihydropteroate + L-Glutamate <=> ADP + Orthophosphate + Dihydrofolate (R02237, EC 6.3.2.12, 6.3.2.17). Catalysed by dihydrofolate synthase / folylpolyglutamate synthase: folC (LYSHEL_04460).
Step 12: Dihydrofolate <=> Tetrahydrofolate. Tetrahydrofolate + NAD+ <=> Dihydrofolate + NADH + H+ (R00936, EC 1.5.1.3). Catalysed by dihydrofolate reductase: folA (LYSHEL_05840). Alternatively: Tetrahydrofolate + NADP+ <=> Dihydrofolate + NADPH + H+ (R00939, EC 1.5.1.3). Catalysed by dihydrofolate reductase: folA.

## PreQ1 biosynthesis, GTP => 7-Aminomethyl-7-deazaguanine (module M00988, complete in this genome)
Step 1: GTP => Formamidopyrimidine nucleoside triphosphate. Reaction R00428 (folE, folE2), as in step 1 of module M00126.
Step 2: Formamidopyrimidine nucleoside triphosphate => 2,5-Diaminopyrimidine nucleoside triphosphate. Reaction R05046 (folE, folE2), as in step 2 of module M00126.
Step 3: 2,5-Diaminopyrimidine nucleoside triphosphate => 2,5-Diamino-6-(5'-triphosphoryl-3',4'-trihydroxy-2'-oxopentyl)-amino-4-oxopyrimidine. Reaction R05048 (folE, folE2), as in step 3 of module M00126.
Step 4: 2,5-Diamino-6-(5'-triphosphoryl-3',4'-trihydroxy-2'-oxopentyl)-amino-4-oxopyrimidine => 7,8-Dihydroneopterin 3'-triphosphate. Reaction R04639 (folE, folE2), as in step 4 of module M00126.
Step 5: 7,8-Dihydroneopterin 3'-triphosphate => 6-Carboxy-5,6,7,8-tetrahydropterin. 7,8-Dihydroneopterin 3'-triphosphate + H2O <=> 6-Carboxy-5,6,7,8-tetrahydropterin + Acetaldehyde + Triphosphate (R09959, EC 4.1.2.50). Catalysed by 6-pyruvoyltetrahydropterin/6-carboxytetrahydropterin synthase: ptps (LYSHEL_16220).
Step 6: 6-Carboxy-5,6,7,8-tetrahydropterin => 7-Carboxy-7-carbaguanine. 6-Carboxy-5,6,7,8-tetrahydropterin <=> 7-Carboxy-7-carbaguanine + Ammonia (R10002, EC 4.3.99.3). Catalysed by 7-carboxy-7-deazaguanine synthase: queE (LYSHEL_07320).
Step 7: 7-Carboxy-7-carbaguanine => 7-Cyano-7-carbaguanine. 2 ATP + Ammonia + 7-Carboxy-7-carbaguanine <=> 2 AMP + 2 Diphosphate + 7-Cyano-7-carbaguanine (R09978, EC 6.3.4.20). Catalysed by 7-cyano-7-deazaguanine synthase: queC (LYSHEL_07310).
Step 8: 7-Cyano-7-carbaguanine => 7-Aminomethyl-7-carbaguanine. 7-Aminomethyl-7-carbaguanine + 2 NADP+ <=> 7-Cyano-7-carbaguanine + 2 NADPH + 2 H+ (R07605, EC 1.7.1.13). Catalysed by 7-cyano-7-deazaguanine reductase: queF (LYSHEL_12650).

## Molybdenum cofactor biosynthesis, GTP => molybdenum cofactor (module M00880, complete in this genome)
Step 1: GTP => (8S)-3',8-Cyclo-7,8-dihydroguanosine 5'-triphosphate. GTP + S-Adenosyl-L-methionine + Reduced acceptor <=> (8S)-3',8-Cyclo-7,8-dihydroguanosine 5'-triphosphate + 5'-Deoxyadenosine + L-Methionine + Acceptor (R09394, EC 4.1.99.22). Catalysed by GTP 3',8-cyclase: moaA (LYSHEL_02520).
Step 2: (8S)-3',8-Cyclo-7,8-dihydroguanosine 5'-triphosphate => Precursor Z. (8S)-3',8-Cyclo-7,8-dihydroguanosine 5'-triphosphate + H2O <=> Precursor Z + Diphosphate (R11372, EC 4.6.1.17). Catalysed by cyclic pyranopterin monophosphate synthase: moaC (LYSHEL_02510).
Step 3: Precursor Z => Molybdopterin. Precursor Z + 2 Thiocarboxy-[sulfur-carrier protein] <=> Molybdopterin + 2 Sulfur-carrier protein (R09395, EC 2.8.1.12). Catalysed by molybdopterin synthase catalytic subunit: moaE (LYSHEL_02490).
Step 4: Molybdopterin => Adenylated molybdopterin. ATP + Molybdopterin <=> Diphosphate + Adenylated molybdopterin (R09726, EC 2.7.7.75). Catalysed by molybdopterin adenylyltransferase: moaB (LYSHEL_05280).
Step 5: Adenylated molybdopterin => Molybdoenzyme molybdenum cofactor. Adenylated molybdopterin + Molybdate <=> Molybdoenzyme molybdenum cofactor + AMP + H2O (R09735, EC 2.10.1.1). Catalysed by molybdopterin molybdotransferase: moeA (LYSHEL_28190).

## Further reactions
- GTP => 2,5-Diamino-6-(5-phospho-D-ribosylamino)pyrimidin-4(3H)-one. GTP + 4 H2O <=> Formate + 2,5-Diamino-6-(5-phospho-D-ribosylamino)pyrimidin-4(3H)-one + 2 Orthophosphate (R00425, EC 3.5.4.25). Catalysed by 3,4-dihydroxy 2-butanone 4-phosphate synthase / GTP cyclohydrolase II: ribA (LYSHEL_08130).
- 7,8-Dihydroneopterin 3'-triphosphate => 6-Pyruvoyltetrahydropterin. 7,8-Dihydroneopterin 3'-triphosphate <=> 6-Pyruvoyltetrahydropterin + Triphosphate (R04286, EC 4.2.3.12). Catalysed by 6-pyruvoyltetrahydropterin/6-carboxytetrahydropterin synthase: ptps.
- 7,8-Dihydroneopterin => 7,8-Dihydroxanthopterin. 7,8-Dihydroneopterin + Oxygen <=> 7,8-Dihydroxanthopterin + Formate + Glycolaldehyde (R11037, EC 1.13.11.81). Catalysed by 7,8-dihydroneopterin aldolase/epimerase/oxygenase: folB.
- 7,8-Dihydroneopterin <=> 7,8-Dihydromonapterin (R11073, EC 5.1.99.8). Catalysed by 7,8-dihydroneopterin aldolase/epimerase/oxygenase: folB.
- Dihydrofolate <=> Folate. Dihydrofolate + NAD+ <=> Folate + NADH + H+ (R02235, EC 1.5.1.3). Catalysed by dihydrofolate reductase: folA.
- Folate => Tetrahydrofolate. Tetrahydrofolate + 2 NAD+ <=> Folate + 2 NADH + 2 H+ (R00937, EC 1.5.1.3). Catalysed by dihydrofolate reductase: folA.
- Tetrahydrofolate <=> THF-L-glutamate. ATP + Tetrahydrofolate + L-Glutamate <=> ADP + Orthophosphate + THF-L-glutamate (R00942, EC 6.3.2.17). Catalysed by dihydrofolate synthase / folylpolyglutamate synthase: folC.
- Folate => Tetrahydrofolate. Tetrahydrofolate + 2 NADP+ <=> Folate + 2 NADPH + 2 H+ (R00940, EC 1.5.1.3). Catalysed by dihydrofolate reductase: folA.
- Dihydrofolate <=> Folate. Dihydrofolate + NADP+ <=> Folate + NADPH + H+ (R02236, EC 1.5.1.3). Catalysed by dihydrofolate reductase: folA.
- Tetrahydrobiopterin => 4a-Hydroxytetrahydrobiopterin. L-Phenylalanine + Tetrahydrobiopterin + Oxygen <=> L-Tyrosine + 4a-Hydroxytetrahydrobiopterin (R07211, EC 1.14.16.1). Catalysed by phenylalanine-4-hydroxylase: phhA (LYSHEL_12800).
- 4a-Hydroxytetrahydrobiopterin => Dihydrobiopterin. 4a-Hydroxytetrahydrobiopterin <=> Dihydrobiopterin + H2O (R04734, EC 4.2.1.96). Catalysed by 4a-hydroxytetrahydrobiopterin dehydratase: phhB (LYSHEL_27840).
- 7,8-Dihydrobiopterin => Tetrahydrobiopterin. Tetrahydrobiopterin + NADP+ <=> 7,8-Dihydrobiopterin + NADPH + H+ (R11765, EC 1.5.1.3, 1.5.1.33). Catalysed by dihydrofolate reductase: folA; pteridine reductase: ptr1 (LYSHEL_14390).
- Molybdoenzyme molybdenum cofactor => Guanylyl molybdenum cofactor. Molybdoenzyme molybdenum cofactor + GTP <=> Guanylyl molybdenum cofactor + Diphosphate (R11581, EC 2.7.7.77). Catalysed by molybdenum cofactor guanylyltransferase: mobA (LYSHEL_28180).
- 4-Amino-4-deoxychorismate => 4-Aminobenzoate. 4-Amino-4-deoxychorismate <=> 4-Aminobenzoate + Pyruvate (R05553, EC 4.1.3.38). Catalysed by 4-amino-4-deoxychorismate lyase: pabC (LYSHEL_02290).
- Biopterin => Tetrahydrobiopterin. Tetrahydrobiopterin + 2 NADP+ <=> Biopterin + 2 NADPH + 2 H+ (R01812, EC 1.5.1.33). Catalysed by pteridine reductase: ptr1.
- Biopterin => 7,8-Dihydrobiopterin. 7,8-Dihydrobiopterin + NADP+ <=> Biopterin + NADPH + H+ (R12644, EC 1.5.1.33). Catalysed by pteridine reductase: ptr1.
- Chorismate => 4-Amino-4-deoxychorismate. Chorismate + 2 L-Glutamine + H2O <=> 4-Amino-4-deoxychorismate + 2 L-Glutamate + Ammonia (R12939, EC 2.6.1.123). Catalysed by 4-amino-4-deoxychorismate synthase (2-amino-4-deoxychorismate-forming) component I: trpE_1 (LYSHEL_02300).
- THF-polyglutamate <=> THF-polyglutamate. ATP + THF-polyglutamate(n) + L-Glutamate <=> ADP + Orthophosphate + THF-polyglutamate(n+1) (R04241, EC 6.3.2.17). Catalysed by dihydrofolate synthase / folylpolyglutamate synthase: folC.

## Modules complete in this genome
- Tetrahydrofolate biosynthesis, GTP => THF (M00126)
- Molybdenum cofactor biosynthesis, GTP => molybdenum cofactor (M00880)
- PreQ1 biosynthesis, GTP => 7-Aminomethyl-7-deazaguanine (M00988)
